Organism: Rattus norvegicus (translated from human by orthology)
Modification: phosphorylation
Evidence: text mining, prediction, high-throughput screens or automatic expansion of pathway diagrams; not curated as such by hand; the effect may be indirect

Proteins and sites reported downstream:
1. Dnm1l: Ser656 [Sparser; PMID 31242551]

Upstream protein: A6ISC6